One subsystem of 2838238.5 (emmamglass/PATHGENN), a genome-scale metabolic model of Leptospira sp. mild_001: 17 reactions and 25 genes.
The model file names no subsystems; reactions are grouped by the subsystem or pathway that their identifiers have in BiGG, VMH, KEGG or MetaCyc, so a group may be only a fragment of its pathway.
Identifiers like synk:KR100_01405 are KEGG genes, often of other species, which seem to stand in for this genome's matching genes.

- ATP + D-Glycero-D-manno-heptose1-phosphate → PPi + ADP-D-glycero-D-manno-heptose in the cytosol. D-glycero-D-manno-hepose 1-phosphate adenyltransferase (EC 2.7.7.70), encoded by synk:KR100_01405 or lie:LIF_A1973.
- ADP-D-glycero-D-manno-heptose ⇌ ADP-L-glycero-D-manno-heptose in the cytosol. ADP-D-glycero-D-manno-heptose 6-epimerase (EC 5.1.3.20), encoded by lil:LA_2326.
- Sedoheptulose7-phosphate ⇌ D-Glycero-D-manno-heptose7-phosphate in the cytosol. sedoheptulose 7-phosphate isomerase (EC 5.3.1.28), encoded by lil:LA_2092 or lil:LA_1579.
- D-Glycero-D-manno-heptose7-phosphate + ATP ⇌ ADP + D-Glycero-D-manno-heptose1-7-bisphosphate + H+ in the cytosol. D-glycero-D-manno-heptose 7-phosphate kinase (EC 2.7.1.167), encoded by synk:KR100_01405 or lie:LIF_A1973.
- Sedoheptulose7-phosphate ⇌ (5R)-5-[(1R)-1-hydroxy-2-(phosphonatooxy)ethyl]-alpha-D-lyxopyranose in the cytosol. D-glycero-alpha-D-manno-heptose 7-phosphate aldose-ketose-isomerase (EC 5.3.1.28), encoded by lil:LA_2092 or lil:LA_1579.
- H2O + Phosphoenolpyruvate + D-Arabinose5-phosphate → 3-Deoxy-D-manno-octulosonate8-phosphate + Phosphate in the cytosol. 2-Dehydro-3-deoxy-D-octonate-8-phosphate (EC 2.5.1.55, 4.1.2.16), encoded by lis:LIL_12291 or lil:LA_2408.
- H2O + 3-Deoxy-D-manno-octulosonate8-phosphate → Phosphate + KDO in the cytosol. 3-Deoxy-Manno-Octulosonate-8-Phosphatase (EC 3.1.3.45), encoded by lis:LIL_12281.
- KDO + CTP → CMP-KDO + PPi + H+ in the cytosol. CTP:3-deoxy-D-manno-octulosonate cytidylyltransferase (EC 2.7.7.38), encoded by lyj:FKV23_08795 or lil:LA_3573 or lis:LIL_12283.
- CMP-KDO + KDO-lipid IV(A) ⇌ kdo2-lipid iva + CMP + H+ in the cytosol. Cmp-3-Deoxy-D-Manno-Oct-2-Ulosonate:(Kdo)-Lipid Iva 3-Deoxy-D-Manno-Oct-2-Ulosonate Transferase (EC 2.4.99.13), encoded by hhl:Halha_2401 or abg:Asbog_01676 or lil:LA_1477.
- kdo2-lipid iva + Dodecanoyl-ACP ⇌ Lauroyl-KDO2-lipid IV(A) + ACP in the cytosol. LAUROYLACYLTRAN-RXN (EC 2.3.1.-, 2.3.1.241), encoded by lil:LA_4039.
- UDP-2,3-bis(3-hydroxytetradecanoyl)glucosamine + ACP ⇌ UDP-3-O-(beta-hydroxymyristoyl)-D-glucosamine + HMA in the cytosol. (3R)-3-Hydroxymyristoyl-[Acyl-Carrier Protein]:Udp-3-O-[(3R)-3-Hydroxymyristoyl]-Alpha-D-Glucosamine N-Acetyltransferase (EC 2.3.1.191), encoded by lil:LA_0512 or lil:LA_4326.
- UDP-3-O-(beta-hydroxymyristoyl)-N-acetylglucosamine + H2O ⇌ Acetate + UDP-3-O-(beta-hydroxymyristoyl)-D-glucosamine in the cytosol. LpxC deacetylase (EC 3.5.1.108), encoded by brm:Bmur_0931 or lis:LIL_11753.
- UDP-N-acetylglucosamine + H+ + HMA ⇌ UDP-3-O-(beta-hydroxymyristoyl)-N-acetylglucosamine + ACP in the cytosol. (R)-3-Hydroxytetradecanoly-[Acyl-Carrier-Protein]:Udp-N-Acetyl-Glucosamine 3-O-(3-Hydroxytetradecanoyl)Transferase (EC 2.3.1.129), encoded by lil:LA_3949.
- Lipid IV(A) + CMP-KDO ⇌ KDO-lipid IV(A) + CMP + H+ in the cytosol. Cmp-3-Deoxy-D-Manno-Oct-2-Ulosonate:Lipid Iva 3-Deoxy-D-Manno-Oct-2-Ulosonate Transferase (EC 2.4.99.12), encoded by hhl:Halha_2401 or abg:Asbog_01676 or lil:LA_1477.
- H2O + UDP-2,3-bis(3-hydroxytetradecanoyl)glucosamine → 2 H+ + UMP + Lipid X in the cytosol. Udp-2,3-Diacylglucosamine Pyrophosphatase (EC 3.6.1.54), encoded by ant:Arnit_0892.
- Lipid X + UDP-2,3-bis(3-hydroxytetradecanoyl)glucosamine ⇌ Lipid A disaccharide + UDP in the cytosol. Udp-2,3-Bis(3-Hydroxytetradecanoyl)Glucosamine:2,3-Bis-(3-Hydroxytetradecanoyl)-Alpha-D-Glucosaminyl-1-Phosphate 2,3-Bis(3-Hydroxytetradecanoyl)-Glucosaminyltransferase (EC 2.4.1.182), encoded by lil:LA_1096 or hmc:HYPMC_2860.
- Lipid A disaccharide + ATP ⇌ ADP + H+ + Lipid IV(A) in the cytosol. Lipid-A 4'-Kinase (EC 2.7.1.130), encoded by lis:LIL_10535 or paeu:BN889_03330.

Subsystem: Lipopolysaccharide biosynthesis